AGORA2 Micrococcus luteus RIT324w: Benzoate degradation
Organism: Micrococcus luteus RIT324w
4 reactions and 5 genes.
Reactions are grouped by the subsystem they have in other AGORA2 strains.

1. protocatechuate 3,4-dioxygenase (34DCCBR), EC 1.13.11.3
   Protocatechuate + O2 → 3-Carboxy-cis,cis-muconate + 2 proton  (cytoplasm)
   Genes: Micrococcus_luteus_RIT324w__.RAST.CDS.1881 or Micrococcus_luteus_RIT324w__.RAST.CDS.1882
   MetaNetX MNXR4119

2. 2-Carboxy-2,5-dihydro-5-oxofuran-2-acetate lyase (decyclizing) (PCAB), EC 5.5.1.2
   2-Carboxy-2,5-dihydro-5-oxofuran-2-acetate ⇌ 3-Carboxy-cis,cis-muconate + proton  (cytoplasm)
   Genes: Micrococcus_luteus_RIT324w__.RAST.CDS.1880
   MetaNetX MNXR3655

3. 4-carboxymuconolactone decarboxylase (CMLDC), EC 4.1.1.44
   2-Carboxy-2,5-dihydro-5-oxofuran-2-acetate + proton → 5-Oxo-4,5-dihydrofuran-2-acetate + Carbon dioxide  (cytoplasm)
   Genes: Micrococcus_luteus_RIT324w__.RAST.CDS.300
   MetaNetX MNXR228

4. 3-oxoadipate enol-lactone hydrolase (OXOAEL), EC 3.1.1.24
   5-Oxo-4,5-dihydrofuran-2-acetate + Water → 3-Oxoadipate + proton  (cytoplasm)
   Genes: Micrococcus_luteus_RIT324w__.RAST.CDS.1879
   MetaNetX MNXR4008

Genes: Micrococcus_luteus_RIT324w__.RAST.CDS.1881, Micrococcus_luteus_RIT324w__.RAST.CDS.1882, Micrococcus_luteus_RIT324w__.RAST.CDS.300, Micrococcus_luteus_RIT324w__.RAST.CDS.1879, Micrococcus_luteus_RIT324w__.RAST.CDS.1880